# Sulfur metabolism - Methylocaldum gracile subsp. desertum
KEGG pathway mgrd00920
Organism: Methylocaldum gracile subsp. desertum (Prokaryotes > Bacteria > other Gammaproteobacteria > Methylocaldum)
Projected from a reference pathway through KEGG orthologs, so not all of it need apply to this organism.
Only part of this genome's gene assignments is listed here.
Class: Metabolism > Energy metabolism

Reactions
* Sulfate <=> Adenylyl sulfate. ATP + Sulfate <=> Diphosphate + Adenylyl sulfate (R00529, EC 2.7.7.4). Catalysed by sulfate adenylyltransferase subunit 2: cysD (ACR2R6_09230).
